Organism: Polynucleobacter cosmopolitanus. Proteins placed by automatic annotation (unreviewed entries).

Sub-pathway: protoheme from protoporphyrin-IX
Step 1 of 1: protoporphyrin ferrochelatase (EC 4.98.1.1); coproporphyrin ferrochelatase (EC 4.99.1.9). Genes: hemH (AOC33_00685, A0A229FW23)
  heme b + 2 H(+) = protoporphyrin IX + Fe(2+) [RHEA:22584]
  Fe-coproporphyrin III + 2 H(+) = coproporphyrin III + Fe(2+) [RHEA:49572]

Not placed at a step:
Other members. Genes: AOC33_04550 (A0A229FWX2)

Pathway: protoheme biosynthesis (porphyrin-containing compound metabolism) in Polynucleobacter cosmopolitanus.
